AGORA2 Paeniclostridium sordellii SSCC35109: Respiration
Organism: Paeniclostridium sordellii SSCC35109
6 reactions and 9 genes.
Reactions are grouped by the subsystem they have in other AGORA2 strains.

reaction | equation | compartment | EC | gene rule | PMID
ATP synthase (four protons for one ATP) | ADP [cytoplasm] + 4 proton [extracellular] + hydrogenphosphate [cytoplasm] → ATP [cytoplasm] + Water [cytoplasm] + 3 proton [cytoplasm] | several | 3.6.3.14 | Paeniclostridium_sordellii_SSCC35109__.RAST.CDS.15 and Paeniclostridium_sordellii_SSCC35109__.RAST.CDS.17 and unknown gene and Paeniclostridium_sordellii_SSCC35109__.RAST.CDS.18 and unknown gene and Paeniclostridium_sordellii_SSCC35109__.RAST.CDS.16 and unknown gene and Paeniclostridium_sordellii_SSCC35109__.RAST.CDS.22 and Paeniclostridium_sordellii_SSCC35109__.RAST.CDS.14 | -
cytochrome oxidase bd (ubiquinol-8: 2 protons) | 2 proton [cytoplasm] + 0.5 O2 [cytoplasm] + Ubiquinol-8 [cytoplasm] → Water [cytoplasm] + 2 proton [extracellular] + Ubiquinone-8 [cytoplasm] | several | 1.10.3.14 | unknown gene and Paeniclostridium_sordellii_SSCC35109__.RAST.CDS.1623 and unknown genes | -
hydrogen:ferredoxin oxidoreductase | Reduced ferredoxin → Oxidized ferredoxin + Hydrogen | cytoplasm | 1.12.7.2 | - | -
NADH dehydrogenase (menaquinone-8 & 0 protons) | proton + Menaquinone 8 + Nicotinamide adenine dinucleotide - reduced → Menaquinol 8 + Nicotinamide adenine dinucleotide | cytoplasm | 1.6.5.3 | Paeniclostridium_sordellii_SSCC35109__.RAST.CDS.230 or Paeniclostridium_sordellii_SSCC35109__.RAST.CDS.1912 | -
NADH dehydrogenase (ubiquinone-8 ) | proton + Nicotinamide adenine dinucleotide - reduced + Ubiquinone-8 → Nicotinamide adenine dinucleotide + Ubiquinol-8 | cytoplasm | 1.6.5.3 | Paeniclostridium_sordellii_SSCC35109__.RAST.CDS.1912 or Paeniclostridium_sordellii_SSCC35109__.RAST.CDS.230 | -
NADH dehydrogenase (demethylmenaquinone-8 & 0 protons) | 2-Demethylmenaquinone 8 + proton + Nicotinamide adenine dinucleotide - reduced → 2-Demethylmenaquinol 8 + Nicotinamide adenine dinucleotide | cytoplasm | 1.6.5.3 | Paeniclostridium_sordellii_SSCC35109__.RAST.CDS.1912 or Paeniclostridium_sordellii_SSCC35109__.RAST.CDS.230 | -

Genes: Paeniclostridium_sordellii_SSCC35109__.RAST.CDS.15, Paeniclostridium_sordellii_SSCC35109__.RAST.CDS.17, Paeniclostridium_sordellii_SSCC35109__.RAST.CDS.18, Paeniclostridium_sordellii_SSCC35109__.RAST.CDS.16, Paeniclostridium_sordellii_SSCC35109__.RAST.CDS.22, Paeniclostridium_sordellii_SSCC35109__.RAST.CDS.14, Paeniclostridium_sordellii_SSCC35109__.RAST.CDS.1623, Paeniclostridium_sordellii_SSCC35109__.RAST.CDS.230, Paeniclostridium_sordellii_SSCC35109__.RAST.CDS.1912